Organism: Helicocarpus griseus UAMH5409. Proteins placed by automatic annotation (unreviewed entries).

Other members. Genes: AJ79_06754 (A0A2B7XA57)

Pathway: pyridoxal 5'-phosphate salvage (cofactor metabolism) in Helicocarpus griseus UAMH5409.
